Solute transport > carrier-mediated transport > manganese/calcium cation transporter (BICAT)
Miscanthus sinensis, MapMan bin assignment (PLAZA 5.0)

Identifier: 24.2.20
Parent bin: Solute transport > carrier-mediated transport

Genes assigned to this bin (9):
Misin07G304500 Misin13G112000 Misin06G007700 Misin05G017500 Misin10G095800 Misin11G020600 MisinT366600 Misin13G164000 Misin12G026700
